# Vancomycin resistance - Streptomyces xiamenensis
KEGG pathway sxi01502
Organism: Streptomyces xiamenensis (Prokaryotes > Bacteria > Actinomycetota > Streptomyces)
Genes are placed on KEGG's reference pathway by orthology. The organism may not use every step.
Class: Human Diseases > Drug resistance: antimicrobial

Vancomycin (VCM) is a glycopeptide antibiotic agent that inhibits the synthesis of peptidolgycan in the production of bacterial cell walls. It is active in most Gram-positive bacteria and acts by binding to the D-Ala-D-Ala C-terminus of pentapeptide, thus blocking the addition of subunits to the peptidoglycan backbone. The resistance to VCM was first described among enterococci in the late 1980s in Europe. Subsequently, vancomycin-resistant enteococci (VRE) have been observed in many countries. The genes encoding resistance are carried on plasmids that can tranfer themselves from cell to cell and on tranponsons that can jump from plamids to the chromosome. Up to now, at least six resistance operon types are characterized, namely VanA, VanB, VanC, VanD, VanE and VanG. The VanA and VanB operons are detected on plasmids or in the chromosome, whereas the rest are found in the chromosome. In addition, Streptomyces, which is non-pathogenic, non-glycopeptide-producing actinomycete, also shows high-level resistance to VCM. In Streptomyces, novel genes (vanK and vanJ) are characterized with no counterparts found in the resistance clusters of pathogenic bacteria. The expression of vancomycin resistance pathway is induced by the VanS-VanR two component system, and D-Ala-D-Lac or D-Ala-D-Ser dipsipeptides are formed in place of D-Ala-D-Ala dipeptide. Thus, VCM cannot bind to pentadepsipeptide[D-Lac] or pentadepsipeptide[D-Ser]. The D-Ala-D-Lac variation shows high levels of resistance to VCM, especially in VanA type, wheras the D-Ala-D-Ser variation shows low levels of resistance. The modified pepidoglycan can interact with cross-linking enzymes (PBPs), thus cell wall is successfully formed.

## Interactions and regulation (reference wiring, genes placed by orthology)
* Vancomycin is linked to SXIM_54590 [vanSAc]/SXIM_13630 [vanSAc] (relation type not given).
* SXIM_54590 [vanSAc]/SXIM_13630 [vanSAc] activates SXIM_54580 [vanRAc]/SXIM_13620 [vanRAc] by phosphorylation.
* SXIM_54580 [vanRAc]/SXIM_13620 [vanRAc] induces expression of SXIM_06730 [vanX]/SXIM_54610 [vanX], SXIM_54630 [vanH], SXIM_54620 [vanB] and SXIM_13610 [vanY].

## Genes
* SXIM_54590: two component sensor kinase [K18351; EC 2.7.13.3]
* SXIM_13630: integral membrane sensor signal transduction histidine kinase [K18351; EC 2.7.13.3]
* SXIM_54580: transcriptional regulator [K18352]
* SXIM_13620: two component transcriptional regulator, winged helix family [K18352]
* SXIM_06730: vanx d-Ala-d-Ala metallo dipeptidase m15d [K08641; EC 3.4.13.22]
* SXIM_54610: peptidase M15 [K08641; EC 3.4.13.22]
* SXIM_43750: D-alanine--D-alanine ligase [K01921; EC 6.3.2.4]
* SXIM_20440: alanine racemase [K01775; EC 5.1.1.1]
* SXIM_54630: D-lactate dehydrogenase [K18347; EC 1.1.1.-]
* SXIM_54620: D-alanine--D-alanine ligase [K15739; EC 6.1.2.1]
* SXIM_10280: 6-diaminopimelate-D-alanyl-alanyl ligase [K01929; EC 6.3.2.10]
* SXIM_10270: phospho-N-acetylmuramoyl-pentapeptide-transferase [K01000; EC 2.7.8.13]
* SXIM_10240: UDP-diphospho-muramoylpentapeptide beta-N-acetylglucosaminyltransferase [K02563; EC 2.4.1.227]
* SXIM_13610: peptidase M15B and M15C [K07260; EC 3.4.17.14]
* SXIM_11570: StaP protein [K18353]
* SXIM_36430: Endonuclease/exonuclease/phosphatase [K18353]
* SXIM_54570: StaP [K18353]
